Organism: Solanum lycopersicum
Source: MapMan bin assignment (MapMan store resource 539)

Genes assigned to this bin (1):
- LOC101251737 (probable carboxylesterase SOBER1-like)

MapMan bin: Protein modification > acetylation > protein deacetylase
Identifier: 18.2.7
Parent bin: Protein modification > acetylation
